Reactions with no subsystem in Frankia symbiont of Datisca glomerata 4085684
Subsystem of EMBL GEMs Frankia symbiont of Datisca glomerata 4085684, a genome-scale metabolic model of Frankia symbiont of Datisca glomerata 4085684. It holds 15 reactions and 7 genes.

- L-Homocysteine + L-Serine => H2O + L Cystathionine in the cytosol. Cystathionine b synthase, no gene assigned.
- H2O + L Cystathionine => 2-Oxobutanoate + L-Cysteine + Ammonium in the cytosol. Cystathionine g lyase, encoded by WP_013873578.1.
- 0.000215957 10-Formyltetrahydrofolate + 0.497466 L-Alanine + 0.000215957 S-Adenosyl-L-methionine + 0.286451 L-Arginine + 0.233442 L-Asparagine + 0.233442 L-Aspartate + 52.4155 ATP + 0.00504062 Calcium + 0.00504062 Chloride + 0.000557809 CoA + 9.68419e-05 Co2+ + 0.129292 CTP + 0.000686609 Cu2+ + 0.0886878 L-Cysteine + 0.0253397 DATP + 0.0261638 DCTP + 0.0261638 DGTP + 0.0253397 DTTP + 0.000215957 FAD + 0.00650293 Fe2+ + 0.00756142 Fe3+ + 0.254849 L-Glutamine + 0.254849 L-Glutamate + 0.59329 Glycine + 0.208303 GTP + 47.0666 H2O + 0.0917461 L-Histidine + 0.281354 L-Isoleucine + 0.189029 Potassium + 0.436303 L-Leucine + 0.332324 L-Lysine + 0.148832 L-Methionine + 0.00840103 Magnesium + 0.000215957 5,10-Methylenetetrahydrofolate + 0.000669178 Mn2+ + 9.68419e-05 Menaquinol 8 + 0.00177318 NAD+ + 0.000432883 NADP+ + 0.179414 L-Phenylalanine + 0.214074 L-Proline + 0.000215957 Pyridoxal 5'-phosphate + 0.000215957 Riboflavin + 0.208977 L-Serine + 0.004201 Sulfate + 0.000215957 5,6,7,8-Tetrahydrofolate + 0.000215957 Thiamine diphosphate + 0.245675 L-Threonine + 0.0550478 L-Tryptophan + 0.133541 L-Tyrosine + 0.0968419 Undecaprenyl-diphospho-N-acetylmuramoyl-(N-acetylglucosamine)-L-ala-D-glu-meso-2,6-diaminopimeloyl-D-ala-D-ala + 0.139553 UTP + 0.409798 L-Valine + 0.000330231 Zinc => 52.2462 ADP + 52.2462 H+ + 52.242 Phosphate + 0.749462 Diphosphate in the cytosol. Biomass reaction, no gene assigned.
- (S)-3-Hydroxydodecanoyl-CoA <=> H2O + Trans Dodec 2 enoyl CoA in the cytosol. 3 hydroxyacyl CoA dehydratase  3 hydroxydodecanoyl CoA, encoded by WP_013874950.1.
- 4-Hydroxy-2-oxopentanoate => Acetaldehyde + Pyruvate in the cytosol. HOPNTAL3 (EC 4.1.3.39), encoded by WP_013873403.1.
- (S)-2-Acetolactate + H+ + NADPH => (R)-2,3-Dihydroxy-3-methylbutanoate + NADP+ in the cytosol. Acetohydroxy acid isomeroreductase (EC 1.1.1.86), encoded by WP_013874917.1.
- 3-Oxohexanoyl-CoA + CoA => Acetyl-CoA + Butanoyl-CoA in the cytosol. 3-ketoacyl-CoA thiolase (EC 2.3.1.9), encoded by WP_013873378.1.
- Acetoacetyl-CoA + Acetyl-CoA + H2O => CoA + H+ + Hydroxymethylglutaryl CoA in the cytosol. Hydroxymethylglutaryl CoA synthase (ir) (EC 2.3.3.10), no gene assigned.
- 3-Oxooctanoyl-CoA + CoA => Acetyl-CoA + Hexanoyl-CoA (n-C6:0CoA) in the cytosol. 3-ketoacyl-CoA thiolase (EC 2.3.1.9), encoded by WP_013873378.1.
- 3-Oxodecanoyl-CoA + CoA => Acetyl-CoA + Octanoyl-CoA (n-C8:0CoA) in the cytosol. 3-ketoacyl-CoA thiolase (EC 2.3.1.9), encoded by WP_013873378.1.
- 3-Oxododecanoyl-CoA + CoA => Acetyl-CoA + Decanoyl-CoA (n-C10:0CoA) in the cytosol. 3-ketoacyl-CoA thiolase (EC 2.3.1.9), encoded by WP_013873378.1.
- 3-Oxotetradecanoyl-CoA + CoA => Acetyl-CoA + Dodecanoyl-CoA (n-C12:0CoA) in the cytosol. 3-ketoacyl-CoA thiolase (EC 2.3.1.9), encoded by WP_013873378.1.
- 3-Oxohexadecanoyl-CoA + CoA => Acetyl-CoA + Tetradecanoyl-CoA (n-C14:0CoA) in the cytosol. 3-ketoacyl-CoA thiolase (EC 2.3.1.9), encoded by WP_013873378.1.
- 3-Phospho-D-glycerate <=> D-Glycerate 2-phosphate in the cytosol. Phosphoglycerate mutase (EC 5.4.2.12), encoded by WP_013874247.1.
- D-Glucose 6-phosphate + H2O => D-Glucose + Phosphate in the cytosol. PPGKr (EC 3.1.3.9), encoded by WP_013874746.1.